Pathway: Quorum sensing - Bacillus licheniformis ATCC 14580
KEGG pathway bli02024
Organism: Bacillus licheniformis ATCC 14580 (Prokaryotes > Bacteria > Bacilli > Bacillus)
The steps and any description are KEGG's general ones. This genome's genes are matched to them by orthology.
Class: Cellular Processes > Cellular community - prokaryotes

Quorum sensing (QS) is a regulatory system that allows bacteria to share information about cell density and adjust gene expression accordingly. All QS bacteria produce and release chemical signal molecules called autoinducers (AIs) that increase in concentration as a function of cell density. The most commonly studied AIs belong to one of the following three categories: acylated homoserine lactones, also referred to as AI-1, used by Gram-negative bacteria; peptide signals, used by Gram-positive bacteria; and AI-2, used by both Gram-negative and Gram-positive bacteria. QS can be divided into at least 4 steps: production of AIs by the bacterial cell; release of AIs, either actively or passively, into the surrounding environment; recognition of AIs by specific receptors; and leading to changes in gene regulation once they exceed a threshold concentration. The processes controlled by QS include virulence, competence, conjugation, antibiotic production, motility, sporulation, and biofilm formation.

Interactions and regulation (reference wiring, genes placed by orthology)
luxS is linked to R-THMF (relation type not given).
phrK is linked to rapK via PhrC pentapeptide/PhrF pentapeptide/PhrK pentapeptide.
rapK inhibits comA/BL03875 [comA].
comA/BL03875 [comA] induces expression of lchAA, lchAB, lchAC and lchAD.
phrG is linked to rapG via PhrC pentapeptide/PhrF pentapeptide/PhrK pentapeptide.
rapG inhibits comA/BL03875 [comA] and degU.
BL05208 [phrE] is linked to rapE via PhrC pentapeptide/PhrF pentapeptide/PhrK pentapeptide.
rapE inhibits spo0F by dephosphorylation.
spo0F activates spo0A by phosphorylation.
rapA/BL05244 [rapA] inhibits spo0F by dephosphorylation.
spo0B activates spo0A by phosphorylation.
spaK activates spaR by phosphorylation.
spaR induces expression of lanP, spaK, spaR, spaF, spaE and spaG.

Genes
luxS (BL05306): autoinducer-2 production protein [K07173; EC 4.4.1.21]
hfq (BL05175): host factor-1 protein Hfq [K03666]
trpE (BL02775): anthranilate synthase [K01657; EC 4.1.3.27]
BL02714: Phenazine biosynthesis PhzC/PhzF protein,Aminoacyl-tRNA synthetase, class I [K06998; EC 5.3.3.17]
BL01722: putative extracellular solute-binding protein [K02055]
lam (BL01725): Binding-protein-dependent transport systems inner membrane component [K02053]
BL01724: Binding-protein-dependent transport systems inner membrane component [K02054]
BL01723: multiple sugar-binding transport ATP-binding protein [K02052]
pel (BL03760): pectate lyase family 1,Pel [K01728; EC 4.2.2.2]
BL00947: pectate lyase, Polysaccharide Lyase Family 1 [K01728; EC 4.2.2.2]
lcfA (BL00331): long chain acyl-CoA synthetase [K01897; EC 6.2.1.3]
yngIA (BL01325): long-chain fatty-acid-CoA ligase [K01897; EC 6.2.1.3]
yhfL (BL01080): AMP-dependent synthetase and ligase [K01897; EC 6.2.1.3]
ydhT (BL05063): Glutamine amidotransferase, class-II [K01218; EC 3.2.1.78]
ribD (BL01891): riboflavin-specific deaminase [K11752; EC 3.5.4.26, 1.1.1.193]
BL05179: conserved hypothetical protein [K09936]
BL05178: conserved hypothetical membrane protein [K09936]
oppA (BL03323): oligopeptide ABC transporter (binding protein) [K15580]
oppB (BL03324): oligopeptide ABC transporter (permease) [K15581]
oppC (BL03325): oligopeptide ABC transporter (permease) [K15582]
oppD (BL03326): oligopeptide ABC transporter (ATP-binding protein) [K15583]
oppF (BL03327): oligopeptide ABC transporter (ATP-binding protein) [K10823]
appAA (BL00787): oligopeptide ABC transporter (oligopeptide-binding protein) [K02035]
appA (BL03318): oligopeptide ABC transporter (oligopeptide-binding protein) [K02035]
BL03046: oligopeptide ABC transporter (binding protein) [K02035]
BL03047: oligopeptide ABC transporter (permease) [K02033]
appB (BL03319): oligopeptide ABC transporter (permease) [K02033]
appBA (BL00788): oligopeptide ABC transporter (permease) [K02033]
appCA (BL00789): oligopeptide ABC transporter (permease) [K02034]
appC (BL03320): oligopeptide ABC transporter (permease) [K02034]
BL03048: oligopeptide ABC transporter (permease) [K02034]
BL03044: oligopeptide ABC transporter (ATP-binding protein) [K02031]
appDA (BL00790): ABC transporter (ATP-binding protein) [K02031]
appD (BL03316): oligopeptide ABC transporter (ATP-binding protein) [K02031]
BL03045: oligopeptide ABC transporter (ATP-binding protein) [K02032]
appFA (BL00791): oligopeptide ABC transporter (ATP-binding protein) [K02032]
appF (BL03317): oligopeptide ABC transporter (ATP-binding protein) [K02032]
ykfD (BL03763): Oligopeptide/dipeptide ABC transporter YkfD [K02032]
oxaA2 (BL01379): translocase for membrane proteins OxaA2 [K03217]
spoIIIJ (BL00112): SpoIIIJ protein involved in stage III sporulation [K03217]
blaSE (BL01804): Glutamyl Endo peptidase [K01318; EC 3.4.21.19]
comX (BL02607): competence pheromone precursor (pheromone peptide aa 46->55, modified) [K02253]
comQ (BL02608): transcriptional regulator [K02251]
comA (BL02604): two-component response regulator [K07691]
BL03875: two-component response regulator [K07691]
comK (BL01090): competence transcription factor ComK [K02250]
lchAA (BL01726): lichenysin synthetase A [K15654]
lchAB (BL01727): lichenysin synthetase B [K15655]
lchAC (BL01728): lichenysin synthetase C [K15656]
lchAD (BL01729): thioesterase LchAD [K15657]
phrK (BL05065): regulator of the activity of RapK phosphatase [K06358]
phrG (BL05095): regulator of the activity of phosphatase RapG - PhrG [K06356]
BL05208: hypothetical protein [K06354]
secDF (BL01131): protein-export membrane protein SecDF [K12257]
secE (BL05006): preprotein translocase subunit [K03073]
secG (BL03480): preprotein translocase subunit [K03075]
secY (BL01031): preprotein translocase subunit [K03076]
yrbF (BL01139): preprotein translocase subunit YrbF [K03210]
secA (BL03381): translocase binding subunit (ATPase) [K03070; EC 7.4.2.8]
ftsY (BL02319): signal recognition particle (docking protein) [K03110]
ffh (BL02322): signal recognition particle-like (SRP) component [K03106; EC 3.6.5.4]
rapK (BL02337): response regulator aspartate phosphatase [K06369; EC 3.1.-.-]
rapG (BL01363): response regulator aspartate phosphatase [K06365; EC 3.1.-.-]
BL05244: response regulator aspartate phosphatase [K06359; EC 3.1.-.-]
rapA (BL00030): response regulator aspartate phosphatase [K06359; EC 3.1.-.-]
rapE (BL01908): response regulator aspartate phosphatase [K06363; EC 3.1.-.-]
degU (BL03361): two-component response regulator [K07692]
spo0F (BL03968): two-component response regulator [K02490]
spo0B (BL01158): sporulation initiation phosphotransferase [K06375; EC 2.7.-.-]
spo0A (BL01518): two-component response regulator [K07699]
lanP (BL00930): intracellular serine protease [K20486; EC 3.4.21.-]
spaK (BL01675): two-component sensor histidine kinase SpaK [K20487; EC 2.7.13.3]
spaR (BL01674): SpaR [K20488]
spaF (BL01671): ABC transporter SpaF [K20490]
spaE (BL01672): SpaE [K20491]
spaG (BL01673): SpaG [K20492]
